Mureine biosynthesis in Geothrix oryzae Red222

Genome GCF_030295385.1 (Acidobacteriota); 11 of 11 orthologous groups present.

- MurA, UDP-N-acetylglucosamine enolpyruvyl transferase (COG0766; EC 2.5.1.7): QUD34_RS12320 (WP_286354008.1, 433 aa)
  phosphoenolpyruvate + UDP-N-acetyl-alpha-D-glucosamine = UDP-N-acetyl-3-O-(1-carboxyvinyl)-alpha-D-glucosamine + phosphate
- MurB, UDP-N-acetylmuramate dehydrogenase (COG0812; 1.3.1.98): QUD34_RS12910 (WP_286354121.1, 295 aa)
  UDP-N-acetyl-alpha-D-muramate + NADP(+) = UDP-N-acetyl-3-O-(1-carboxyvinyl)-alpha-D-glucosamine + NADPH + H(+)
- MurC, UDP-N-acetylmuramate-alanine ligase (COG0773; EC 6.3.2.8): QUD34_RS05450 (WP_286355585.1, 666 aa), QUD34_RS10080 (WP_286353572.1, 455 aa)
  UDP-N-acetyl-alpha-D-muramate + L-alanine + ATP = UDP-N-acetyl-alpha-D-muramoyl-L-alanine + ADP + phosphate + H(+)
- MurD, UDP-N-acetylmuramoylalanine-D-glutamate ligase (COG0771; EC 6.3.2.9): QUD34_RS09410 (WP_286353442.1, 441 aa)
  UDP-N-acetyl-alpha-D-muramoyl-L-alanine + D-glutamate + ATP = UDP-N-acetyl-alpha-D-muramoyl-L-alanyl-D-glutamate + ADP + phosphate + H(+)
- MurE, UDP-N-acetylmuramyl tripeptide synthase (COG0769; EC 6.3.2.13): QUD34_RS09435 (WP_286353447.1, 485 aa)
  UDP-N-acetyl-alpha-D-muramoyl-L-alanyl-D-glutamate + meso-2,6-diaminopimelate + ATP = UDP-N-acetyl-alpha-D-muramoyl-L-alanyl-gamma-D-glutamyl-meso-2,6-diaminopimelate + ADP + phosphate + H(+)
- MurF, UDP-N-acetylmuramyl pentapeptide synthase (COG0770; EC 6.3.2.10): QUD34_RS09425 (WP_286353445.1, 459 aa)
  UDP-N-acetyl-alpha-D-muramoyl-L-alanyl-gamma-D-glutamyl-L-lysine + D-alanyl-D-alanine + ATP = UDP-N-acetyl-alpha-D-muramoyl-L-alanyl-gamma-D-glutamyl-L-lysyl-D-alanyl-D-alanine + ADP + phosphate + H(+)
- Rfe, UDP-N-acetylmuramyl pentapeptide phosphotransferase/UDP-N-acetylglucosamine-1-phosphate transferase (COG0472; EC 2.7.8.13): QUD34_RS09420 (WP_286353444.1, 362 aa), QUD34_RS11180 (WP_286353785.1, 265 aa), QUD34_RS13125 (WP_286354164.1, 274 aa)
  UDP-N-acetyl-alpha-D-muramoyl-L-alanyl-gamma-D-glutamyl-L-lysyl-D-alanyl-D-alanine + di-trans,octa-cis-undecaprenyl phosphate = Mur2Ac(oyl-L-Ala-gamma-D-Glu-L-Lys-D-Ala-D-Ala)-di-trans,octa-cis-undecaprenyl diphosphate + UMP
- MurG, UDP-N-acetylglucosamine:LPS N-acetylglucosamine transferase (COG0707; EC 2.4.1.227): QUD34_RS05575 (WP_286355609.1, 362 aa)
  Mur2Ac(oyl-L-Ala-gamma-D-Glu-L-Lys-D-Ala-D-Ala)-di-trans,octa-cis-undecaprenyl diphosphate + UDP-N-acetyl-alpha-D-glucosamine = beta-D-GlcNAc-(1->4)-Mur2Ac(oyl-L-Ala-gamma-D-Glu-L-Lys-D-Ala-D-Ala)-di-trans,octa-cis-undecaprenyl diphosphate + UDP + H(+)
- MurI, Glutamate racemase (COG0796; EC 5.1.1.3): QUD34_RS14640 (WP_286354435.1, 273 aa)
  L-glutamate = D-glutamate
- DdlA, D-alanine-D-alanine ligase (COG1181; EC 6.3.2.4): QUD34_RS05900 (WP_286355670.1, 365 aa)
  2 D-alanine + ATP = D-alanyl-D-alanine + ADP + phosphate + H(+)
- Alr, Alanine racemase (COG0787; EC 5.1.1.1): QUD34_RS07960 (WP_286353157.1, 379 aa)
  L-alanine = D-alanine
